MapMan bin: Protein homeostasis > proteolysis > cysteine-type peptidase activities > C50-class protease separase (AESP)
Species: Triticum aestivum
Database: MapMan bin assignment (PLAZA 5.0)
Identifier: 19.4.1.6
Parent bin: Protein homeostasis > proteolysis > cysteine-type peptidase activities

Genes assigned to this bin (3):
- LOC123128537 (separase)
- LOC123138403 (separase)
- LOC123189001 (separase-like)
